# Galactose metabolism - Furfurilactobacillus cerevisiae
KEGG pathway fcq00052
Organism: Furfurilactobacillus cerevisiae (Prokaryotes > Bacteria > Bacilli > Furfurilactobacillus)
The steps and any description are KEGG's general ones. This genome's genes are matched to them by orthology.
Only part of this genome's gene assignments is listed here.
Class: Metabolism > Carbohydrate metabolism

[Reactions]
  UDP-alpha-D-galactose <=> UDP-glucose. UDP-glucose <=> UDP-alpha-D-galactose (R00291, EC 5.1.3.2). Catalysed by UDP-glucose 4-epimerase: galE (ABUE36_11345).
  D-Galactose <=> D-Tagatose (R13545, EC 5.3.1.4). Catalysed by L-arabinose isomerase: araA (ABUE36_01730).

[Modules complete in this genome]
  UDP-Galf biosynthesis, UDP-Glc => UDP-Galf (M01004)
